Pathway: Carotenoid biosynthesis - Mycobacterium saskatchewanense
KEGG pathway msak00906
Organism: Mycobacterium saskatchewanense (Prokaryotes > Bacteria > Actinomycetota > Mycobacterium)
Projected from a reference pathway through KEGG orthologs, so not all of it need apply to this organism.
Class: Metabolism > Metabolism of terpenoids and polyketides

Lycopene biosynthesis, geranylgeranyl-PP => lycopene (module M00097, complete in this genome)
1. Geranylgeranyl diphosphate => Prephytoene diphosphate. 2 Geranylgeranyl diphosphate <=> Diphosphate + Prephytoene diphosphate (R02065, EC 2.5.1.32). Catalysed by 15-cis-phytoene synthase: MSAS_52880.
2. Prephytoene diphosphate => 15-cis-Phytoene. Prephytoene diphosphate <=> Diphosphate + 15-cis-Phytoene (R04218, EC 2.5.1.32). Catalysed by 15-cis-phytoene synthase: MSAS_52880.
3. 15-cis-Phytoene => 15,9'-dicis-Phytofluene. Reaction R09653. No gene is listed for this step.
4. 15,9'-dicis-Phytofluene => 9,15,9'-tricis-zeta-Carotene. Reaction R09654. No gene is listed for this step.
5. 9,15,9'-tricis-zeta-Carotene => 9,9'-dicis-zeta-Carotene. Reaction R09655. No gene is listed for this step.
6. 9,9'-dicis-zeta-Carotene => 7,9,9'-tricis-Neurosporene. Reaction R09656. No gene is listed for this step.
7. 7,9,9'-tricis-Neurosporene => 7,9,7',9'-tetracis-Lycopene. Reaction R09658. No gene is listed for this step.
8. 7,9,7',9'-tetracis-Lycopene => Lycopene. Reaction R07512. No gene is listed for this step.
9. From the product of step 2: 15-cis-Phytoene => all-trans-Phytofluene. 15-cis-Phytoene + Acceptor <=> all-trans-Phytofluene + Reduced acceptor (R09692, EC 1.3.99.28, 1.3.99.29, 1.3.99.31). Catalysed by phytoene desaturase: MSAS_52890, MSAS_15640.
10. all-trans-Phytofluene => all-trans-zeta-Carotene. all-trans-Phytofluene + Acceptor <=> all-trans-zeta-Carotene + Reduced acceptor (R04787, EC 1.3.99.28, 1.3.99.29, 1.3.99.31). Catalysed by phytoene desaturase: MSAS_52890, MSAS_15640.
11. all-trans-zeta-Carotene => all-trans-Neurosporene. all-trans-zeta-Carotene + Reduced acceptor + Oxygen <=> all-trans-Neurosporene + 2 H2O + Acceptor (R04798, EC 1.3.99.26, 1.3.99.28, 1.3.99.31). Catalysed by phytoene desaturase: MSAS_52890, MSAS_15640.
12. all-trans-Neurosporene => Lycopene. all-trans-Neurosporene + Reduced acceptor + Oxygen <=> Lycopene + Acceptor + 2 H2O (R04800, EC 1.3.99.26, 1.3.99.31). Catalysed by phytoene desaturase: MSAS_52890, MSAS_15640.

Further reactions
* Prephytoene diphosphate => 15-cis-Phytoene. Prephytoene diphosphate <=> all-trans-Phytoene + Diphosphate (R07270, EC 2.5.1.32). Catalysed by 15-cis-phytoene synthase: MSAS_52880.
* gamma-Carotene => Chlorobactene. gamma-Carotene + 2 Acceptor <=> Chlorobactene + 2 Reduced acceptor (R07541, EC 1.3.99.39). Catalysed by carotenoid phi-ring synthase / carotenoid chi-ring synthase: MSAS_52840.
* beta-Carotene => beta-Isorenieratene. beta-Carotene + 2 Acceptor <=> beta-Isorenieratene + 2 Reduced acceptor (R07857, EC 1.3.99.39). Catalysed by carotenoid phi-ring synthase / carotenoid chi-ring synthase: MSAS_52840.
* beta-Isorenieratene => Isorenieratene. beta-Isorenieratene + 2 Acceptor <=> Isorenieratene + 2 Reduced acceptor (R07858, EC 1.3.99.39). Catalysed by carotenoid phi-ring synthase / carotenoid chi-ring synthase: MSAS_52840.

Modules complete in this genome
* Lycopene biosynthesis, geranylgeranyl-PP => lycopene (M00097)
